Organism: Mus musculus (translated from human by orthology)
Evidence: text mining, prediction, high-throughput screens or automatic expansion of pathway diagrams; not curated as such by hand

Text-mined or predicted regulation:
Prkca acts on [this gene product] [NetworKIN; PMID 17570479]
Transcription factors without a cited paper, each regulates transcription of [this gene product]: Bhlhe40, E2f7, Elf1, Esr2, Hsf1, Klf9, Maz, Mbd2, Mxi1, Myc, Mycn, Rxra, Srebf2, Tcf12, Tfap4, Twist1, Yy1, Zfp273, Zfp457, Zfp58, Zfp595, Zfp708, Zfp738, Zfp85, Zhx1, Zhx2, Zkscan1, Znf728 [ReMap, DoRothEA confidence D]; Cebpa, E2f4, Fos, Foxa1, Foxp1, Hnf4a, Runx1, Spi1, Stat1, Tfap2c [PAZAR, DoRothEA confidence D]; Ctcf [ENCODE-distal, PAZAR, ReMap, DoRothEA confidence B]; Ebf1, Srf [ARACNe-GTEx, ReMap, DoRothEA confidence C]; Egr1, Ets1, Prdm14, Znf263 [PAZAR, ReMap, DoRothEA confidence B]; Ep300 [ENCODE-distal]
Phosphorylation at Ser478 by Prkca [KEA; PMID 17570479]

Target: Arhgef17
Identifier: Q80U35
Protein name: Rho guanine nucleotide exchange factor 17